# RNA biosynthesis > transcriptional regulation > Homeobox  transcription factor superfamily > transcription factor (HD-ZIP III)

Organism: Oryza brachyantha
Source: MapMan bin assignment (PLAZA 5.0)

Genes assigned to this bin (5):
- OB01G16410
- LOC102713788 (homeobox-leucine zipper protein HOX33)
- LOC102705794 (homeobox-leucine zipper protein HOX10)
- OB03G35020
- OB10G20600

Identifier: 15.5.3.2
Parent bin: RNA biosynthesis > transcriptional regulation > Homeobox  transcription factor superfamily
